Organism: Physcomitrium patens
Source: MapMan bin assignment (PLAZA 5.0)

Genes assigned to this bin (5):
LOC112290718, LOC112278668, LOC112285236, LOC112280618, LOC112287632

MapMan bin: Coenzyme metabolism > tetrapyrrol biosynthesis > heme biosynthesis and modification > heme oxygenase
Identifier: 7.12.5.2
Parent bin: Coenzyme metabolism > tetrapyrrol biosynthesis > heme biosynthesis and modification
